Organism: Streptomyces albireticuli. Proteins placed by automatic annotation (unreviewed entries).

Sub-pathway: carbamoyl phosphate from L-arginine
Step 1 of 2: arginine deiminase (EC 3.5.3.6). Genes: arcA (CK936_15305, A0A2A2D9A8)
  L-arginine + H2O = L-citrulline + NH4(+) [RHEA:19597]

Pathway: L-arginine degradation via ADI pathway (amino-acid degradation) in Streptomyces albireticuli.
